Organism: Cellulomonas algicola. Proteins placed by automatic annotation (unreviewed entries).

Member. Genes: CTKZ_31850 (A0A401V3Y0)
  a CDP-1,2-diacyl-sn-glycerol + 1D-myo-inositol 3-phosphate = a 1,2-diacyl-sn-glycero-3-phospho-(1D-myo-inositol-3-phosphate) + CMP + H(+) [RHEA:60504]
  1,2-di-(9Z-octadecenoyl)-sn-glycero-3-cytidine-5'-diphosphate + 1D-myo-inositol 3-phosphate = 1,2-di-(9Z-octadecenoyl)-sn-glycero-3-phospho-(1D-myo-inositol-3-phosphate) + CMP + H(+) [RHEA:61216]

Pathway: phosphatidylinositol phosphate biosynthesis (phospholipid metabolism) in Cellulomonas algicola.
